# 491017 targets

Organism: Arabidopsis lyrata
Source: PlantRegMap
Method: promoter scan with the factor's binding motif, no further support

Genes with the motif in their promoter (484):
311624, 312940, 313077, 313098, 314403, 316589, 317232, 317692, 317998, 318670, 319184, 319606, 319921, 320281, 320424, 322596, 323014, 323016, 323063, 323341, 323380, 323529, 323720, 324175, 324207,
324236, 324953, 328146, 329010, 329375, 330810, 330953, 331078, 332525, 333130, 333169, 333518, 335387, 335936, 337410, 337864, 338284, 338432, 338919, 338947, 340841, 342480, 343018, 343293, 343582,
345516, 345641, 345760, 345842, 346083, 346595, 346730, 347815, 347985, 348672, 349378, 350576, 351538, 353102, 353787, 354569, 354574, 355897, 356853, 357728, 358511, 359033, 359094, 470535, 470604,
470872, 471032, 471163, 471164, 471237, 471394, 471467, 471699, 471935, 471975, 472010, 472155, 472615, 473173, 473234, 473274, 473376, 473408, 473557, 473594, 473700, 474043, 474050, 474163, 474841,
474954, 475065, 475127, 475495, 475748, 475935, 476051, 476239, 476244, 476598, 476936, 477488, 477698, 477875, 478210, 478232, 478367, 479230, 479477, 479541, 479747, 479749, 479933, 479934, 479996,
480557, 480606, 480954, 481221, 481500, 481510, 481863, 482255, 482349, 482767, 482866, 483092, 483093, 483346, 483589, 483933, 483950, 484087, 484153, 484274, 484285, 484310, 484379, 484582, 484606,
484746, 484967, 485131, 485277, 485304, 485347, 485602, 485679, 485794, 485803, 486058, 486060, 486430, 486624, 486718, 486765, 486776, 486835, 487046, 487211, 487508, 487673, 487936, 488028, 488115,
488267, 488344, 488440, 488674, 488840, 489097, 489269, 489456, 489599, 489899, 490020, 490075, 490126, 490839, 490936, 491240, 491276, 491623, 491865, 491939, 492161, 492194, 492734, 492908, 492911,
493148, 493178, 493576, 493692, 493843, 493905, 494086, 494311, 494346, 494441, 494504, 494555, 494659, 494813, 495214, 495215, 495218, 495341, 495605, 495620, 495905, 496032, 496244, 496401, 496697,
496939, 496947, 497008, 497391, 497468, 887422, 887514, 887565, 887642, 887864, 888289, 888921, 889195, 889354, 889426, 890303, 890875, 891081, 891115, 891153, 891161, 891177, 891202, 891850, 892456,
893017, 893562, 894414, 894461, 894540, 894669, 894730, 895373, 895882, 896399, 897116, 897183, 897251, 897270, 897566, 898142, 898505, 898522, 898920, 899745, 899746, 899850, 900120, 900399, 900450,
900456, 900537, 900583, 900594, 901205, 901326, 901740, 901742, 902826, 904015, 904097, 904110, 905297, 905388, 905626, 906315, 906820, 907121, 907307, 907972, 908890, 909561, 909828, 910864, 911060,
912222, 913114, 913385, 913552, 914329, 914615, 915202, 915316, 915451, 916001, 916237, 916260, 916395, 916596, 917142, 917562, 917571, 918650, 918883, 919043, 919203, 919476, 919477, 919690, 919695,
919851, 920124, 920128, 920137, 920166, 920545, 920839, 920884, 921094, 921142, 921359, 922010, 922061, 922170, 922219, 922306, 922353, 922550, 922624, 922951, 922987, 923105, 923168, 923245, 923329,
923384, 923426, 923620, 924131, 924411, 924414, 924708, 924783, 925083, 925338, 925982, 926133, 926196, 926438, 926439, 926462, 926585, 926787, 927326, 927733, 927808, 927870, 928336, 928850, 929488,
930250, 930281, 930412, 930435, 930450, 930779, 930808, 931249, 931258, 931363, 931409, 931706, 931794, 932028, 932623, 932624, 933396, 933675, 933679, 933988, 934391, 934403, 934439, 934557, 934787,
934911, 935069, 935315, 935481, 935642, 935757, 935759, 935947, 935949, 936294, 936516, 936633, 936968, 937043, 937828, 937928, 937995, 938681, 938992, 939716, 939867, 939954, 940076, 940438, 940693,
941373, 941495, 941700, 941803, 942373, 942782, 942873, 942918, 943001, 943214, 943349, 943377, 943386, 943395, 943539, 943703, 944059, 944345, 944897, 944923, 945857, 945987, 946222, 946223, 946306,
946489, 947059, 947238, 947471, 947496, 947750, 947786, 947866, 947867, 947874, 947904, 948060, 948101, 948102, 948849, 948892, 948899, 949056, 949105, 949298, 949548, 949615, 949697, 950088, 950400,
950538, 951178, 951560, 951731, 951802, 951815, 952122, 952321, 952412
